Thiamine diphosphate biosynthesis in Mangrovimonas yunxiaonensis

Class: Cofactor biosynthesis. Proteins placed by automatic annotation (unreviewed entries).

Sub-pathway: thiamine diphosphate from thiamine phosphate
Step 1 of 1: thiamine-phosphate kinase (EC 2.7.4.16). Genes: thiL (IA57_06455, A0A084TL80)
  thiamine phosphate + ATP = thiamine diphosphate + ADP [RHEA:15913]
